MapMan bin: RNA processing > pre-mRNA splicing > U2-type-intron-specific major spliceosome > U2 small nuclear ribonucleoprotein particle (snRNP) > pre-mRNA splicing factor (SPF31)
Species: Amborella trichopoda
Database: MapMan bin assignment (PLAZA 5.0)
Identifier: 16.2.1.2.7
Parent bin: RNA processing > pre-mRNA splicing > U2-type-intron-specific major spliceosome > U2 small nuclear ribonucleoprotein particle (snRNP)

Genes assigned to this bin (1):
- ATR0665G096
